Protein glycosylation in Halanaeroarchaeum sulfurireducens

Class: Protein modification. Proteins placed by automatic annotation (unreviewed entries).

Other members. Genes: aglB (HLASF_1520, A0A0F7PEF4)
